# Phosphonate and phosphinate metabolism - Burkholderia metallica
KEGG pathway bmec00440
Organism: Burkholderia metallica (Prokaryotes > Bacteria > Betaproteobacteria > Burkholderia)
Projected from a reference pathway through KEGG orthologs, so not all of it need apply to this organism.
Class: Metabolism > Metabolism of other amino acids

Natural products containing carbon-phosphorous bonds, so-called C-P compounds, are derivatives of phosphonate and phosphinate with substitution of alkyl group for hydrogen of phosphorus-hydrogen bonds. C-P compounds have been found in many organisms, but only protists and bacteria, mostly Actinobacteria, have biosynthetic capacity. A common reaction in the biosynthetic pathway is C-P bond forming reaction from phosphoenolpyruvate (PEP) to phosphonopyruvate (PnPy) catalyzed by PEP phosphomutase. 2-Aminoethylphosphonate (AEP) is the most abundant C-P compound in the natural world. AEP derivatives include phosphonoprotein, phosphonoglycan, and phosphonolipid. Other known C-P compounds are bioactive substances used in medicine (antibiotics) and agriculture (herbicide) such as fosfomycin, FR-33289, rhizocticin, and bialaphos.

## Reactions
Phosphoenolpyruvate <=> 3-Phosphonopyruvate (R00661, EC 5.4.2.9). Catalysed by phosphoenolpyruvate phosphomutase: WJ16_24710.
3-Phosphonopyruvate => Phosphonoacetaldehyde. 3-Phosphonopyruvate <=> Phosphonoacetaldehyde + CO2 (R04053, EC 4.1.1.82). Catalysed by phosphonopyruvate decarboxylase: WJ16_24705.
Phosphonoacetaldehyde => Phosphonoacetate. Phosphonoacetaldehyde + NAD+ + H2O <=> Phosphonoacetate + NADH + H+ (R04251, EC 1.2.1.-). Catalysed by phosphonoacetaldehyde dehydrogenase: WJ16_15935, WJ16_31000.
Phosphonoacetate => Acetate. Phosphonoacetate + H2O <=> Acetate + Orthophosphate (R00318, EC 3.11.1.2). Catalysed by phosphonoacetate hydrolase: WJ16_15940, WJ16_31005.
2-Aminoethylphosphonate => Phosphonoacetaldehyde. 2-Aminoethylphosphonate + Pyruvate <=> Phosphonoacetaldehyde + L-Alanine (R04152, EC 2.6.1.37). Catalysed by 2-aminoethylphosphonate-pyruvate transaminase: WJ16_15960, WJ16_24700, WJ16_31030.
N-Monomethyl-2-aminoethylphosphonate => Phosphonoacetaldehyde. N-Monomethyl-2-aminoethylphosphonate + Oxygen + H2O <=> Phosphonoacetaldehyde + Methylamine + Hydrogen peroxide (R13384, EC 1.5.3.27). Catalysed by 2-(methylaminoethyl)phosphonate oxidase: WJ16_16770.
2-Aminoethylphosphonate => Phosphonoacetaldehyde. 2-Aminoethylphosphonate + Oxygen + H2O <=> Phosphonoacetaldehyde + Ammonia + Hydrogen peroxide (R13389, EC 1.5.3.27). Catalysed by 2-(methylaminoethyl)phosphonate oxidase: WJ16_16770.

## Compounds on the reference map, across all species
Pyruvate; Acetate; Glycine; Formate; Phosphoenolpyruvate; Acetaldehyde; D-Ribose 5-phosphate; D-Ribose 1,5-bisphosphate; Methane; 3-Phosphonopyruvate; Phosphonoacetaldehyde; 2-Aminoethylphosphonate; L-Phosphinothricin; 2-Amino-3-phosphonopropanoate; CMP-2-aminoethylphosphonate; CMP-N-trimethyl-2-aminoethylphosphonate; Diacylglyceryl-2-aminoethylphosphonate; Diacylglyceryl-N-trimethyl-2-aminoethylphosphonate; Lipophosphonoglycan; (2-Amino-1-hydroxyethyl)phosphonate; N-Monomethyl-2-aminoethylphosphonate; N-Dimethyl-2-aminoethylphosphonate; Ceramide 2-aminoethylphosphonate; Phosphonoacetate; Ciliatocholate; 1-Carboxyvinyl carboxyphosphonate; 3-(Hydrohydroxyphosphoryl)pyruvate; 2-Hydroxyethylphosphonate; Hydroxymethylphosphonate; Phosphonoformate; Bialaphos; N-Trimethyl-2-aminoethylphosphonate; Rhizocticin B; 2-Oxo-4-phosphonobutanoate; FR 900098; Formylphosphonate; Rhizocticin A; Phosphonoformyl-CMP; 2-Phosphinomethylmalate; Deamino-alpha-keto-demethylphosphinothricin; N-Acetyldemethylphosphinothricin; N-Acetyldemethylphosphinothricin tripeptide; N-Acetylbialaphos; N-Acetylphosphinothricin; Rhizocticin C; Rhizocticin D; Demethylphosphinothricin; Methylphosphonate; alpha-D-Ribose 1-methylphosphonate 5-triphosphate; alpha-D-Ribose 1-methylphosphonate 5-phosphate; alpha-D-Ribose 1,2-cyclic phosphate 5-phosphate; D-Ribose 2,5-bisphosphate; 3-Phosphinomethylmalate; 2-Acetamidoethylphosphonate; N-Ethylacetamide; (R)-2-(Phosphonomethyl)malate

## Related pathways
Glycolysis / Gluconeogenesis; Pentose phosphate pathway; Glycine, serine and threonine metabolism
